# Bradi4g30360 targets

Organism: Brachypodium distachyon
Source: PlantRegMap
Method: promoter scan with the factor's binding motif, no further support

Genes with the motif in their promoter (584):
Bradi1g00350, Bradi1g00460, Bradi1g00517, Bradi1g01300, Bradi1g02000, Bradi1g02920, Bradi1g03120, Bradi1g03207, Bradi1g03320, Bradi1g03392, Bradi1g03850, Bradi1g04232, Bradi1g05070, Bradi1g05230, Bradi1g06840, Bradi1g07027, Bradi1g07070, Bradi1g07110, Bradi1g07170, Bradi1g08020, Bradi1g08875, Bradi1g09150, Bradi1g09583, Bradi1g09800, Bradi1g10660,
Bradi1g11465, Bradi1g12316, Bradi1g12490, Bradi1g13127, Bradi1g14181, Bradi1g14575, Bradi1g15110, Bradi1g16206, Bradi1g17270, Bradi1g17740, Bradi1g18740, Bradi1g19165, Bradi1g19627, Bradi1g19820, Bradi1g20350, Bradi1g20630, Bradi1g21971, Bradi1g22210, Bradi1g22770, Bradi1g23000, Bradi1g23060, Bradi1g23226, Bradi1g23910, Bradi1g24775, Bradi1g25270,
Bradi1g25480, Bradi1g25530, Bradi1g26870, Bradi1g27300, Bradi1g29611, Bradi1g30220, Bradi1g30222, Bradi1g30270, Bradi1g30273, Bradi1g32530, Bradi1g33330, Bradi1g34150, Bradi1g35080, Bradi1g35896, Bradi1g36430, Bradi1g36480, Bradi1g36900, Bradi1g37100, Bradi1g37242, Bradi1g37250, Bradi1g37280, Bradi1g37679, Bradi1g39040, Bradi1g39046, Bradi1g39130,
Bradi1g41150, Bradi1g41326, Bradi1g41745, Bradi1g41970, Bradi1g41975, Bradi1g42315, Bradi1g42830, Bradi1g43365, Bradi1g43423, Bradi1g43637, Bradi1g43876, Bradi1g43955, Bradi1g44550, Bradi1g44611, Bradi1g44985, Bradi1g45311, Bradi1g45580, Bradi1g45755, Bradi1g46030, Bradi1g46690, Bradi1g46740, Bradi1g47040, Bradi1g47190, Bradi1g47200, Bradi1g47290,
Bradi1g47810, Bradi1g48440, Bradi1g49070, Bradi1g49190, Bradi1g49290, Bradi1g49360, Bradi1g50380, Bradi1g50530, Bradi1g50580, Bradi1g51990, Bradi1g52420, Bradi1g52625, Bradi1g52660, Bradi1g53085, Bradi1g54280, Bradi1g54507, Bradi1g55030, Bradi1g55520, Bradi1g56746, Bradi1g57820, Bradi1g57851, Bradi1g58057, Bradi1g58080, Bradi1g58572, Bradi1g58743,
Bradi1g58870, Bradi1g58976, Bradi1g59010, Bradi1g59410, Bradi1g60150, Bradi1g60450, Bradi1g60570, Bradi1g60580, Bradi1g60587, Bradi1g60852, Bradi1g60970, Bradi1g61390, Bradi1g61764, Bradi1g61950, Bradi1g62059, Bradi1g62440, Bradi1g62990, Bradi1g63006, Bradi1g63250, Bradi1g63340, Bradi1g64220, Bradi1g64310, Bradi1g65501, Bradi1g65580, Bradi1g65650,
Bradi1g66870, Bradi1g67170, Bradi1g67180, Bradi1g67205, Bradi1g67711, Bradi1g68020, Bradi1g68250, Bradi1g69490, Bradi1g69500, Bradi1g69660, Bradi1g70850, Bradi1g71880, Bradi1g71925, Bradi1g71948, Bradi1g72080, Bradi1g73237, Bradi1g73744, Bradi1g74080, Bradi1g74470, Bradi1g74730, Bradi1g75020, Bradi1g75597, Bradi1g75970, Bradi1g76294, Bradi1g77460,
Bradi1g77806, Bradi1g77865, Bradi1g78230, Bradi2g01120, Bradi2g01730, Bradi2g01752, Bradi2g02150, Bradi2g02340, Bradi2g02440, Bradi2g02950, Bradi2g03265, Bradi2g03740, Bradi2g03853, Bradi2g03930, Bradi2g04252, Bradi2g04297, Bradi2g04303, Bradi2g04729, Bradi2g05190, Bradi2g05222, Bradi2g05500, Bradi2g08093, Bradi2g08100, Bradi2g08310, Bradi2g09407,
Bradi2g09441, Bradi2g09900, Bradi2g09920, Bradi2g10435, Bradi2g10857, Bradi2g11855, Bradi2g11860, Bradi2g11960, Bradi2g12326, Bradi2g12440, Bradi2g12590, Bradi2g12727, Bradi2g13690, Bradi2g14460, Bradi2g16150, Bradi2g17192, Bradi2g18740, Bradi2g18800, Bradi2g19290, Bradi2g20590, Bradi2g20767, Bradi2g21850, Bradi2g22020, Bradi2g22300, Bradi2g22430,
Bradi2g22640, Bradi2g22810, Bradi2g23004, Bradi2g23126, Bradi2g24167, Bradi2g24430, Bradi2g24440, Bradi2g25120, Bradi2g25170, Bradi2g25280, Bradi2g25507, Bradi2g25666, Bradi2g25685, Bradi2g26115, Bradi2g27121, Bradi2g28087, Bradi2g30376, Bradi2g30552, Bradi2g31120, Bradi2g32310, Bradi2g33167, Bradi2g34680, Bradi2g34730, Bradi2g34960, Bradi2g35950,
Bradi2g36780, Bradi2g36960, Bradi2g37150, Bradi2g37680, Bradi2g38114, Bradi2g38300, Bradi2g38400, Bradi2g38547, Bradi2g39440, Bradi2g40500, Bradi2g40550, Bradi2g41633, Bradi2g41640, Bradi2g42500, Bradi2g42902, Bradi2g43470, Bradi2g45700, Bradi2g46420, Bradi2g46580, Bradi2g47403, Bradi2g49800, Bradi2g49930, Bradi2g49965, Bradi2g50125, Bradi2g50870,
Bradi2g50940, Bradi2g52620, Bradi2g52660, Bradi2g54840, Bradi2g55000, Bradi2g55630, Bradi2g56030, Bradi2g56115, Bradi2g56430, Bradi2g56480, Bradi2g56557, Bradi2g56640, Bradi2g57120, Bradi2g57297, Bradi2g57967, Bradi2g58160, Bradi2g58430, Bradi2g58565, Bradi2g58570, Bradi2g60210, Bradi2g61468, Bradi2g61600, Bradi2g61607, Bradi2g61640, Bradi2g61850,
Bradi2g61870, Bradi2g62315, Bradi2g62341, Bradi3g00372, Bradi3g01290, Bradi3g01830, Bradi3g02397, Bradi3g02730, Bradi3g04176, Bradi3g04256, Bradi3g04342, Bradi3g04375, Bradi3g04620, Bradi3g05253, Bradi3g05286, Bradi3g05935, Bradi3g06300, Bradi3g07060, Bradi3g08020, Bradi3g08544, Bradi3g08647, Bradi3g10860, Bradi3g12030, Bradi3g12560, Bradi3g13487,
Bradi3g13550, Bradi3g13920, Bradi3g13980, Bradi3g14780, Bradi3g15575, Bradi3g15596, Bradi3g15956, Bradi3g15962, Bradi3g16005, Bradi3g16132, Bradi3g16690, Bradi3g17252, Bradi3g17750, Bradi3g17920, Bradi3g18830, Bradi3g18840, Bradi3g19044, Bradi3g19247, Bradi3g19745, Bradi3g20103, Bradi3g20160, Bradi3g20860, Bradi3g21077, Bradi3g21127, Bradi3g21640,
Bradi3g22620, Bradi3g23055, Bradi3g24680, Bradi3g25586, Bradi3g26938, Bradi3g27933, Bradi3g29055, Bradi3g30060, Bradi3g30152, Bradi3g30277, Bradi3g30647, Bradi3g30721, Bradi3g31510, Bradi3g32410, Bradi3g32793, Bradi3g33680, Bradi3g33751, Bradi3g33810, Bradi3g34050, Bradi3g34120, Bradi3g34260, Bradi3g34485, Bradi3g34490, Bradi3g35100, Bradi3g35390,
Bradi3g37000, Bradi3g37020, Bradi3g38020, Bradi3g38132, Bradi3g38176, Bradi3g38845, Bradi3g39073, Bradi3g39230, Bradi3g39310, Bradi3g40096, Bradi3g40320, Bradi3g40998, Bradi3g41377, Bradi3g41821, Bradi3g41825, Bradi3g41930, Bradi3g42891, Bradi3g42910, Bradi3g43440, Bradi3g44373, Bradi3g44385, Bradi3g44391, Bradi3g44930, Bradi3g45040, Bradi3g45420,
Bradi3g45450, Bradi3g45820, Bradi3g45993, Bradi3g46450, Bradi3g46830, Bradi3g46922, Bradi3g48042, Bradi3g48097, Bradi3g48110, Bradi3g49890, Bradi3g50960, Bradi3g51240, Bradi3g51409, Bradi3g51963, Bradi3g52090, Bradi3g53280, Bradi3g54233, Bradi3g54247, Bradi3g54380, Bradi3g54597, Bradi3g55040, Bradi3g55360, Bradi3g55850, Bradi3g56140, Bradi3g56150,
Bradi3g56490, Bradi3g56522, Bradi3g57290, Bradi3g57350, Bradi3g57420, Bradi3g57567, Bradi3g58880, Bradi3g59600, Bradi3g60240, Bradi3g60592, Bradi3g60756, Bradi3g60900, Bradi4g00206, Bradi4g00360, Bradi4g00600, Bradi4g00880, Bradi4g01717, Bradi4g01820, Bradi4g01940, Bradi4g02450, Bradi4g02480, Bradi4g02535, Bradi4g02670, Bradi4g03121, Bradi4g03420,
Bradi4g04662, Bradi4g04820, Bradi4g06215, Bradi4g06280, Bradi4g06530, Bradi4g06611, Bradi4g07380, Bradi4g07510, Bradi4g08090, Bradi4g08870, Bradi4g09202, Bradi4g09680, Bradi4g09973, Bradi4g10068, Bradi4g10137, Bradi4g10570, Bradi4g11224, Bradi4g11232, Bradi4g11465, Bradi4g11523, Bradi4g12820, Bradi4g14697, Bradi4g15720, Bradi4g17912, Bradi4g18187,
Bradi4g18833, Bradi4g19140, Bradi4g20731, Bradi4g21836, Bradi4g22801, Bradi4g23127, Bradi4g23430, Bradi4g24529, Bradi4g24880, Bradi4g25153, Bradi4g25447, Bradi4g26007, Bradi4g26062, Bradi4g26255, Bradi4g26505, Bradi4g26716, Bradi4g27050, Bradi4g28650, Bradi4g29021, Bradi4g29540, Bradi4g29560, Bradi4g30437, Bradi4g31440, Bradi4g32110, Bradi4g32698,
Bradi4g32901, Bradi4g34030, Bradi4g34075, Bradi4g34230, Bradi4g34620, Bradi4g34790, Bradi4g35280, Bradi4g36023, Bradi4g37140, Bradi4g37263, Bradi4g37597, Bradi4g38115, Bradi4g38227, Bradi4g38387, Bradi4g39020, Bradi4g39300, Bradi4g39423, Bradi4g40178, Bradi4g40450, Bradi4g41100, Bradi4g42280, Bradi4g42481, Bradi4g42810, Bradi4g43161, Bradi4g43322,
Bradi4g43460, Bradi4g43490, Bradi4g43717, Bradi4g44844, Bradi5g01005, Bradi5g01173, Bradi5g01220, Bradi5g03400, Bradi5g03470, Bradi5g03950, Bradi5g04650, Bradi5g05100, Bradi5g06277, Bradi5g06357, Bradi5g06636, Bradi5g06640, Bradi5g07300, Bradi5g07310, Bradi5g08830, Bradi5g08920, Bradi5g09247, Bradi5g09623, Bradi5g09737, Bradi5g10666, Bradi5g10876,
Bradi5g11135, Bradi5g11840, Bradi5g12250, Bradi5g12520, Bradi5g13737, Bradi5g13953, Bradi5g14523, Bradi5g14530, Bradi5g15914, Bradi5g16232, Bradi5g16425, Bradi5g16751, Bradi5g17023, Bradi5g17390, Bradi5g17540, Bradi5g19910, Bradi5g20520, Bradi5g20810, Bradi5g21440, Bradi5g21550, Bradi5g22007, Bradi5g22183, Bradi5g22343, Bradi5g22630, Bradi5g23680,
Bradi5g24436, Bradi5g25284, Bradi5g25403, Bradi5g25480, Bradi5g26410, Bradi5g26776, Bradi5g26958, Bradi5g27140, Bradi5g27630
